Pathway: alpha-Linolenic acid metabolism - Kazachstania africana
KEGG pathway kaf00592
Organism: Kazachstania africana (Eukaryotes > Fungi > Ascomycetes > Saccharomycetes)
The steps and any description are KEGG's general ones. This genome's genes are matched to them by orthology.
Class: Metabolism > Lipid metabolism

## Reactions
  OPC8-CoA => trans-2-Enoyl-OPC8-CoA. OPC8-CoA + FAD <=> trans-2-Enoyl-OPC8-CoA + FADH2 (R07888, EC 1.3.3.6). Catalysed by acyl-CoA oxidase: KAFR0F04110 (KAFR_0F04110).
  3-Oxo-OPC8-CoA => OPC6-CoA. OPC6-CoA + Acetyl-CoA <=> CoA + 3-Oxo-OPC8-CoA (R07891, EC 2.3.1.16). Catalysed by acetyl-CoA acyltransferase 1: KAFR0H00110 (KAFR_0H00110).
  OPC6-CoA => trans-2-Enoyl-OPC6-CoA. OPC6-CoA + FAD <=> trans-2-Enoyl-OPC6-CoA + FADH2 (R07892, EC 1.3.3.6). Catalysed by acyl-CoA oxidase: KAFR0F04110.
  3-Oxo-OPC6-CoA => OPC4-CoA. OPC4-CoA + Acetyl-CoA <=> CoA + 3-Oxo-OPC6-CoA (R07895, EC 2.3.1.16). Catalysed by acetyl-CoA acyltransferase 1: KAFR0H00110.
  OPC4-CoA => trans-2-Enoyl-OPC4-CoA. OPC4-CoA + FAD <=> trans-2-Enoyl-OPC4-CoA + FADH2 (R07896, EC 1.3.3.6). Catalysed by acyl-CoA oxidase: KAFR0F04110.
  3-Oxo-OPC4-CoA => (+)-7-Isojasmonic acid CoA. (+)-7-Isojasmonic acid CoA + Acetyl-CoA <=> CoA + 3-Oxo-OPC4-CoA (R07899, EC 2.3.1.16). Catalysed by acetyl-CoA acyltransferase 1: KAFR0H00110.
  Phosphatidylcholine => (9Z,12Z,15Z)-Octadecatrienoic acid. Phosphatidylcholine + H2O <=> 1-Acyl-sn-glycero-3-phosphocholine + (9Z,12Z,15Z)-Octadecatrienoic acid (R07859, EC 3.1.1.4). Catalysed by TAG lipase / steryl ester hydrolase / phospholipase A2 / LPA acyltransferase: KAFR0D02330 (KAFR_0D02330), KAFR0H00280 (KAFR_0H00280).
